L-histidine biosynthesis in Methanobrevibacter smithii ATCC 35061

Class: Amino-acid biosynthesis. Proteins placed by automatic annotation (unreviewed entries).

Sub-pathway: L-histidine from 5-phospho-alpha-D-ribose 1-diphosphate
Step 1 of 9: ATP phosphoribosyltransferase (EC 2.4.2.17). Genes: hisG (Msm_1261, A5UMN8)
  1-(5-phospho-beta-D-ribosyl)-ATP + diphosphate = 5-phospho-alpha-D-ribose 1-diphosphate + ATP [RHEA:18473]
Step 4 of 9: 1-(5-phosphoribosyl)-5-[(5-phosphoribosylamino)methylideneamino]imidazole-4-carboxamide isomerase (EC 5.3.1.16). Genes: hisA (Msm_0858, A5ULI5)
  1-(5-phospho-beta-D-ribosyl)-5-[(5-phospho-beta-D-ribosylamino)methylideneamino]imidazole-4-carboxamide = 5-[(5-phospho-1-deoxy-D-ribulos-1-ylimino)methylamino]-1-(5-phospho-beta-D-ribosyl)imidazole-4-carboxamide [RHEA:15469]
Step 5 of 9: imidazole glycerol-phosphate synthase (EC 4.3.2.10); glutaminase (EC 3.5.1.2). Genes: hisH (Msm_1159, A5UMD6)
  5-[(5-phospho-1-deoxy-D-ribulos-1-ylimino)methylamino]-1-(5-phospho-beta-D-ribosyl)imidazole-4-carboxamide + L-glutamine = D-erythro-1-(imidazol-4-yl)glycerol 3-phosphate + 5-amino-1-(5-phospho-beta-D-ribosyl)imidazole-4-carboxamide + L-glutamate + H(+) [RHEA:24793]
  L-glutamine + H2O = L-glutamate + NH4(+) [RHEA:15889]
Step 9 of 9: histidinol dehydrogenase (EC 1.1.1.23). Genes: hisD (Msm_1238, A5UML5)
  L-histidinol + 2 NAD(+) + H2O = L-histidine + 2 NADH + 3 H(+) [RHEA:20641]
